MapMan bin: Protein modification > phosphorylation > protein tyrosine phosphatase (PTP) superfamily > classical PTP phosphatase
Species: Eragrostis curvula
Database: MapMan bin assignment (PLAZA 5.0)
Identifier: 18.4.24.1
Parent bin: Protein modification > phosphorylation > protein tyrosine phosphatase (PTP) superfamily

Genes assigned to this bin (5):
EJB05_28696, EJB05_28697, EJB05_28695, EJB05_02619, EJB05_28688
